Pathway: Glycosaminoglycan biosynthesis - heparan sulfate / heparin - Fopius arisanus
KEGG pathway fas00534
Organism: Fopius arisanus (Eukaryotes > Animals > Insects > Hymenoptera)
Genes are placed on KEGG's reference pathway by orthology. The organism may not use every step.
Class: Metabolism > Glycan biosynthesis and metabolism

[Glycosaminoglycan biosynthesis, linkage tetrasaccharide (module M00057, complete in this genome)]
1) [Protein]-L-serine => (Xyl)1 (Ser)1. UDP-D-xylose + [Protein]-L-serine <=> UDP + G00154 (R05925, EC 2.4.2.26). Catalysed by protein xylosyltransferase: oxt (105266392).
2) (Xyl)1 (Ser)1 => (Gal)1 (Xyl)1 (Ser)1. UDP-D-galactose + G00154 <=> UDP + G00155 (R05926, EC 2.4.1.133). Catalysed by xylosylprotein 4-beta-galactosyltransferase: beta4GalT7 (105267090).
3) (Gal)1 (Xyl)1 (Ser)1 => (Gal)2 (Xyl)1 (Ser)1. UDP-D-galactose + G00155 <=> UDP + G00156 (R05927, EC 2.4.1.134). Catalysed by galactosylxylosylprotein 3-beta-galactosyltransferase: beta3GalTII (105270274).
4) (Gal)2 (Xyl)1 (Ser)1 => (Gal)2 (GlcA)1 (Xyl)1 (Ser)1. UDP-D-glucuronate + G00156 <=> UDP + G00157 (R05928, EC 2.4.1.135). Catalysed by galactosylgalactosylxylosylprotein 3-beta-glucuronosyltransferase 3: GlcAT-I (105268776).

[Glycosaminoglycan biosynthesis, heparan sulfate backbone (module M00059, complete in this genome)]
1) (Gal)2 (GlcA)1 (Xyl)1 (Ser)1 => (Gal)2 (GlcA)1 (GlcNAc)1 (Xyl)1 (Ser)1. UDP-N-acetyl-D-glucosamine + G00157 <=> UDP + G00162 (R05930, EC 2.4.1.223). Catalysed by alpha-1,4-N-acetylglucosaminyltransferase EXTL3: botv (105262784).
2) (Gal)2 (GlcA)1 (GlcNAc)1 (Xyl)1 (Ser)1 => (Gal)2 (GlcA)2 (GlcNAc)1 (Xyl)1 (Ser)1. UDP-D-glucuronate + G00162 <=> UDP + G00163 (R05935, EC 2.4.1.225). Catalysed by glucuronyl/N-acetylglucosaminyl transferase EXT1: ttv (105268060); glucuronyl/N-acetylglucosaminyl transferase EXT2: sotv (105265574).
3) (Gal)2 (GlcA)2 (GlcNAc)1 (Xyl)1 (Ser)1 => (Gal)2 (GlcA)2 (GlcNAc)2 (Xyl)1 (Ser)1. UDP-N-acetyl-D-glucosamine + G00163 <=> UDP + G00164 (R05936, EC 2.4.1.224). Catalysed by alpha-1,4-N-acetylglucosaminyltransferase EXTL3: botv.

[Further reactions]
G00164 + UDP-D-glucuronate <=> G00165 + UDP (R10138, EC 2.4.1.225). Catalysed by glucuronyl/N-acetylglucosaminyl transferase EXT1: ttv; glucuronyl/N-acetylglucosaminyl transferase EXT2: sotv.
G00165 + UDP-N-acetyl-D-glucosamine <=> G13062 + UDP (R10139, EC 2.4.1.224). Catalysed by glucuronyl/N-acetylglucosaminyl transferase EXT1: ttv; glucuronyl/N-acetylglucosaminyl transferase EXT2: sotv.

[Other genes on the map]
sfl (105272191): bifunctional heparan sulfate N-deacetylase/N-sulfotransferase [K02577; EC 3.5.1.-, 2.8.2.8]
Hsepi (105271878): D-glucuronyl C5-epimerase [K01793; EC 5.1.3.17]
Hs2st (105264437): heparin sulfate O-sulfotransferase [K02513; EC 2.8.2.-]
Hs6st (105270329): heparan-sulfate 6-O-sulfotransferase 3 [K02514; EC 2.8.2.-]
Hs3st-B (105267807): heparan sulfate glucosamine 3-O-sulfotransferase 6 [K07809; EC 2.8.2.30]
Hs3st-A (105269854): heparan sulfate glucosamine 3-O-sulfotransferase 5 isoform X1 [K08104; EC 2.8.2.23]

[Modules complete in this genome]
Glycosaminoglycan biosynthesis, linkage tetrasaccharide (M00057)
Glycosaminoglycan biosynthesis, heparan sulfate backbone (M00059)
